Ubiquinone and other terpenoid-quinone biosynthesis in Dorea longicatena ERR1203969
Subsystem of AGORA2 Dorea longicatena ERR1203969, a genome-scale metabolic model of Dorea longicatena ERR1203969, version 2.01. It holds 13 reactions.

- chorismate -> 4-hydroxybenzoate + Pyruvate in the cytosol. Chorismate pyruvate lyase (EC 4.1.3.40), no gene assigned.
- 4-hydroxybenzoate + all-trans-Octaprenyl diphosphate -> 3-Octaprenyl-4-hydroxybenzoate + Diphosphate in the cytosol. Hydroxybenzoate octaprenyltransferase (EC 2.5.1.39), no gene assigned.
- 3-Octaprenyl-4-hydroxybenzoate + H+ -> 2-Octaprenylphenol + CO2 in the cytosol. Octaprenyl-hydroxybenzoate decarboxylase (EC 4.1.1.-), no gene assigned.
- 2-Octaprenylphenol + 2 ATP + 3 H2O + NAD+ -> 2-Octaprenyl-6-hydroxyphenol + 2 ADP + 3 H+ + NADH + 2 phosphate in the cytosol. 2-Octaprenylphenol hydroxylase (anaerobic), no gene assigned.
- 2-Octaprenyl-6-hydroxyphenol + S-Adenosyl-L-methionine -> 2-Octaprenyl-6-methoxyphenol + S-Adenosyl-L-homocysteine + H+ in the cytosol. 2-octaprenyl-6-hydroxyphenol methylase (EC 2.1.1.222, 2.1.1.64), no gene assigned.
- 2-Octaprenyl-6-methoxyphenol + 2 ATP + 3 H2O + NAD+ -> 2-Octaprenyl-6-methoxy-1,4-benzoquinol + 2 ADP + 3 H+ + NADH + 2 phosphate in the cytosol. 2-octaprenyl-6-methoxyphenol hydroxylase (anaerobic) (EC 1.14.13.-), no gene assigned.
- 2-Octaprenyl-6-methoxy-1,4-benzoquinol + S-Adenosyl-L-methionine -> 2-Octaprenyl-3-methyl-6-methoxy- 1,4-benzoquinol + S-Adenosyl-L-homocysteine + H+ in the cytosol. 2-Octaprenyl-6-methoxy-benzoquinol methylase (EC 2.1.1.201), no gene assigned.
- 2-Octaprenyl-3-methyl-6-methoxy- 1,4-benzoquinol + 2 ATP + 3 H2O + NAD+ -> 2-Octaprenyl-3-methyl-5-hydroxy-6-methoxy-1,4-benzoquinol + 2 ADP + 3 H+ + NADH + 2 phosphate in the cytosol. 2-Octaprenyl-3-methyl-6-methoxy-1,4-benzoquinol hydroxylase (anaerobic) (EC 1.14.13.-), no gene assigned.
- 2-Octaprenyl-3-methyl-5-hydroxy-6-methoxy-1,4-benzoquinol + S-Adenosyl-L-methionine -> S-Adenosyl-L-homocysteine + H+ + Ubiquinol-8 in the cytosol. 3-Dimethylubiquinonol 3-methyltransferase (EC 2.1.1.64), no gene assigned.
- S-Adenosyl-L-homocysteine + H+ + Menaquinone 7 -> 2-Demethylmenaquinone 7 + S-Adenosyl-L-methionine in the cytosol. S-adenosylmethione:2-demthylmenaquinone methyltransferase (menaquinone 7), reversed (EC 2.1.1.163), no gene assigned.
- 2-Demethylmenaquinone 7 + CO2 + NADH + Diphosphate -> 1,4-Dihydroxy-2-naphthoate + all-trans-Heptaprenyl diphosphate + NAD+ in the cytosol. 1,4-dihydroxy-2-naphthoate polyprenyltransferase (EC 2.5.1.74), no gene assigned.
- 1,4-Dihydroxy-2-naphthoate + H+ + all-trans-Octaprenyl diphosphate -> 2-Demethylmenaquinol 8 + CO2 + Diphosphate in the cytosol. 1,4-dihydroxy-2-naphthoate octaprenyltransferase (EC 2.5.1.74), no gene assigned.
- 2-Demethylmenaquinone 8 + S-Adenosyl-L-methionine -> S-Adenosyl-L-homocysteine + H+ + Menaquinone 8 in the cytosol. S-adenosylmethione:2-demthylmenaquinone methyltransferase (menaquinone 8), no gene assigned.